Organism: Heyndrickxia ginsengihumi. Proteins placed by automatic annotation (unreviewed entries).

Sub-pathway: L-ornithine and urea from L-arginine
Step 1 of 1: arginase (EC 3.5.3.1). Genes: rocF (G4D61_17545, A0A0A6VC47)
  L-arginine + H2O = urea + L-ornithine [RHEA:20569]

Pathway: urea cycle (nitrogen metabolism) in Heyndrickxia ginsengihumi.
